Organism: Companilactobacillus nuruki. Proteins placed by automatic annotation (unreviewed entries).

Other members. Genes: CBP76_06245 (A0A2N7AUF4), mvk (CBP76_06255, A0A2N7AUF6)

Pathway: isopentenyl diphosphate biosynthesis via mevalonate pathway (isoprenoid biosynthesis) in Companilactobacillus nuruki.
